DTTP biosynthesis in Trichophyton equinum CBS 127.97

Class: Pyrimidine metabolism. Proteins placed by automatic annotation (unreviewed entries).

Other members. Genes: TEQG_06328 (F2PZD7)
